Organism: Allium sativum
Source: MapMan bin assignment (PLAZA 5.0)

Component SF3A1 (3):
Asa4G01803, Asa4G06131, Asa7G02401

Component SF3A2 (4):
Asa0G05356, Asa3G04089, Asa4G01239, Asa8G05048

Component SF3A3 (1):
Asa5G04014

MapMan bin: RNA processing > pre-mRNA splicing > U2-type-intron-specific major spliceosome > U2 small nuclear ribonucleoprotein particle (snRNP) > splicing factor 3A complex
Identifier: 16.2.1.2.3
Parent bin: RNA processing > pre-mRNA splicing > U2-type-intron-specific major spliceosome > U2 small nuclear ribonucleoprotein particle (snRNP)
Child terms with annotated genes: RNA processing > pre-mRNA splicing > U2-type-intron-specific major spliceosome > U2 small nuclear ribonucleoprotein particle (snRNP) > splicing factor 3A complex > component SF3A1 (3); RNA processing > pre-mRNA splicing > U2-type-intron-specific major spliceosome > U2 small nuclear ribonucleoprotein particle (snRNP) > splicing factor 3A complex > component SF3A2 (4); RNA processing > pre-mRNA splicing > U2-type-intron-specific major spliceosome > U2 small nuclear ribonucleoprotein particle (snRNP) > splicing factor 3A complex > component SF3A3 (1)
